A KEGG organism pathway
Organism: Prescottella defluvii (Prokaryotes > Bacteria > Actinomycetota > Prescottella)
Derived from the reference map by orthology, which does not show that the pathway is active here.
Only part of this genome's gene assignments is listed here.

Reactions
* Selenate => Adenylyl selenate. ATP + Selenate <=> Diphosphate + Adenylyl selenate (R04929, EC 2.7.7.4). Catalysed by bifunctional enzyme CysN/CysC: cysC (P9209_23005); sulfate adenylyltransferase subunit 2: cysD (P9209_02075), cysD (P9209_23010).
* Selenohomocysteine => L-Selenomethionine. Selenohomocysteine + 5-Methyltetrahydropteroyltri-L-glutamate <=> L-Selenomethionine + Tetrahydropteroyltri-L-glutamate (R09365, EC 2.1.1.14). Catalysed by 5-methyltetrahydropteroyltriglutamate--homocysteine methyltransferase: metE (P9209_27735).
* Selenite => Hydrogen selenide. Hydrogen selenide + 3 NADP+ + 3 H2O <=> Selenite + 3 NADPH + 5 H+ (R03596, EC 1.8.1.9). Catalysed by thioredoxin reductase (NADPH): trxB (P9209_03610).
* Methylselenic acid => Methaneselenol. 2 NADPH + 2 H+ + Methylselenic acid <=> 2 NADP+ + 2 H2O + Methaneselenol (R09372, EC 1.8.1.9). Catalysed by thioredoxin reductase (NADPH): trxB.

Name of this pathway: Selenocompound metabolism - Prescottella defluvii
KEGG pathway pdef00450
Class: Metabolism > Metabolism of other amino acids
